# Citrobacter koseri FDAARGOS_287

Carbohydrate-active enzymes of this genome, by CAZy family (locus or protein name [GenBank protein]).
Taxonomy ID: 545
Lineage: cellular organisms; Bacteria; Pseudomonadati; Pseudomonadota; Gammaproteobacteria; Enterobacterales; Enterobacteriaceae; Citrobacter
Glycoside Hydrolases (GH) in 52 proteins; GlycosylTransferases (GT) in 48 proteins; Carbohydrate Esterases (CE) in 3 proteins; Carbohydrate-Binding Modules (CBM) in 8 proteins

GH1
  CEP66_12040 [ASE83279.1]
  CEP66_12875 [ASE83430.1]
  CEP66_14240 [ASE83661.1]
GH2
  CEP66_01910 (LacZ) [ASE81526.1]
  CEP66_10770 [ASE83065.1]
GH3
  CEP66_16225 [ASE84007.1]
  CEP66_22030 [ASE84990.1]
GH4
  CEP66_07670 [ASE82527.1]
  CEP66_21580 [ASE84911.1]
GH8
  CEP66_08550 [ASE82683.1]
GH13
  CEP66_04665 (TreC) [ASE82011.1]
  CEP66_04690 [ASE82016.1]
  CEP66_17775 [ASE84262.1]
  CEP66_08315 [ASE82639.1]
GH19
  CEP66_15720 [ASE83919.1]
  CEP66_23410 [ASE85222.1]
GH23
  CEP66_13960 [ASE83610.1]
  CEP66_11695 [ASE83221.1]
  CEP66_03845 [ASE81871.1]
  CEP66_18940 [ASE84461.1]
  CEP66_13865 [ASE83592.1]
GH23+CBM50+CBM50
  CEP66_02750 [ASE81674.1]
GH24
  CEP66_10950 [ASE83095.1]
  CEP66_13775 [ASE83578.1]
  CEP66_18490 [AVK74103.1]
GH31
  CEP66_23780 [ASE85287.1]
  CEP66_06795 [ASE82380.1]
GH37
  CEP66_18990 (TreA) [ASE84470.1]
  CEP66_08625 (TreF) [ASE82696.1]
GH38
  CEP66_04685 [ASE82015.1]
  CEP66_00035 [ASE81208.1]
GH43
  CEP66_03255 [ASE81764.1]
GH63
  CEP66_10750 [ASE85453.1]
GH73
  CEP66_22165 (FlgJ) [ASE85012.1]
GH77
  CEP66_09195 [ASE82793.1]
GH88
  CEP66_00180 [ASE81234.1]
  CEP66_11280 [AVK73946.1]
GH102
  CEP66_12390 [ASE83341.1]
GH103
  CEP66_12950 [ASE83444.1]
GH105
  CEP66_18090 [ASE84311.1]
GH154
  CEP66_11270 [ASE83151.1]
  CEP66_00190 [ASE81235.1]
GH186
  CEP66_22330 (MdoG) [ASE85564.1]
  CEP66_20110 (MdoD) [ASE84652.1]
GHnc
  CEP66_17390 [ASE84199.1]
  CEP66_08325 [ASE82641.1]
  CEP66_04265 [ASE81945.1]
  CEP66_07720 [ASE82536.1]
  CEP66_22080 [ASE84997.1]
GT2
  CEP66_23285 [ASE85200.1]
  CEP66_16510 (WcaA) [ASE84051.1]
  CEP66_18645 [ASE84409.1]
  CEP66_16645 [ASE84077.1]
  CEP66_16530 (WcaE) [ASE84054.1]
  CEP66_18550 [ASE84391.1]
  CEP66_08085 [ASE82595.1]
  CEP66_22325 [ASE85042.1]
  CEP66_08125 [ASE82602.1]
  CEP66_02175 [ASE81569.1]
  CEP66_08540 (BcsA) [ASE82681.1]
  CEP66_08805 [ASE82728.1]
GT4
  CEP66_16585 (WcaL) [ASE84065.1]
  CEP66_16555 (WcaI) [ASE84059.1]
  CEP66_08055 [ASE85434.2]
GT5
  CEP66_09090 [AVK73922.1]
GT8
  CEP66_08065 [ASE82591.1]
  CEP66_08070 [ASE82592.1]
  CEP66_08075 [ASE82593.1]
GT9
  CEP66_08080 [ASE82594.1]
  CEP66_08095 [ASE82596.1]
  CEP66_08100 [ASE82597.1]
GT19
  CEP66_02890 [ASE81695.1]
GT20
  CEP66_17970 [ASE84290.1]
GT26
  CEP66_07175 [ASE82439.1]
GT28
  CEP66_03355 (MurG) [AVK73870.1]
GT30
  CEP66_08050 [ASE82589.1]
GT35
  CEP66_09190 [ASE82792.1]
  CEP66_09095 [ASE82776.1]
GT41
  CEP66_17800 [ASE84266.1]
GT51
  CEP66_14125 [ASE83642.1]
  CEP66_10225 [ASE82968.1]
  CEP66_03055 (MrcB) [ASE81726.1]
  CEP66_09295 [ASE82810.1]
GT52
  CEP66_07760 [ASE82543.1]
GT56
  CEP66_07185 [ASE82441.1]
GT73
  CEP66_18655 (WaaZ) [ASE84411.1]
GT111
  CEP66_16650 [ASE84078.1]
GT118
  CEP66_16635 [ASE84075.1]
GT119
  CEP66_03360 [ASE81783.1]
  CEP66_00515 [ASE81283.1]
GT120
  CEP66_07180 [ASE82440.1]
GT121
  CEP66_08090 [ASE85435.1]
GTnc
  CEP66_16615 (PseG) [ASE84071.1]
  CEP66_02180 [ASE81570.1]
  CEP66_16520 (WcaC) [ASE84052.1]
GTnc+GT25
  CEP66_02190 [ASE85388.2]
CE8
  CEP66_24055 [ASE85339.1]
CE9
  CEP66_00345 [AVK73833.1]
CE11
  CEP66_03325 (LpxC) [AVK73869.1]
CBM34+GH13
  CEP66_01675 [ASE81487.1]
CBM48+GH13
  CEP66_09080 (GlgX) [ASE82774.1]
  CEP66_09075 [AVK73921.1]
CBM50
  CEP66_12115 [ASE83292.1]
  CEP66_12730 (NlpD) [ASE83402.1]
  CEP66_18185 [ASE84329.1]
  CEP66_13150 [ASE83475.1]